# Hippo signaling pathway - multiple species - Drosophila serrata
KEGG pathway dsr04392
Organism: Drosophila serrata (Eukaryotes > Animals > Insects > Diptera)
Projected from a reference pathway through KEGG orthologs, so not all of it need apply to this organism.
Class: Environmental Information Processing > Signal transduction

Hippo signaling pathways control diverse aspects of cell proliferation, survival, and morphogenesis in eukaryotes. The core organization of these networks is conserved over a billion years of evolution, with related forms described in animals and fungi. In Drosophila and mammals, Hippo/MST co-operate with Mats/Mob1 and Salvador/WW45 to activate Warts/LATS, which negatively regulates Yorkie/YAP. Yorkie/YAP interact with Scalloped/TEAD to promote gene transcriptions and control organ size through the balance between cell proliferation and apoptosis. In C. elegans, WTS-1 YAP-1 EGL-44 axis is conserved and regulates thermotolerance and healthy lifespan. In S. cerevisiae, the LATS-related Dbf2 or Dbf20 kinase in complex with Mob1 controls mitotic exit and cytokinesis, and the Hippo/MST family of kinases, STE-20, modulates Tec1, the putative yeast TEAD ortholog.

Interactions and regulation (reference wiring, genes placed by orthology):
ds indirectly activates the complex of kibra + Mer.
ft indirectly activates the complex of kibra + Mer.
dco/110184888 [CSNK1E] indirectly activates the complex of kibra + Mer.
kibra indirectly activates the complex of sav + hpo.
Rassf inhibits hpo.
hpo activates wts and mats by phosphorylation.
wts inhibits yki by phosphorylation.
jub inhibits sav and wts.
yki binds sd.
ds indirectly activates the complex of kibra + Mer + ex.
ft indirectly activates the complex of kibra + Mer + ex.
dco/110184888 [CSNK1E] indirectly activates the complex of kibra + Mer + ex.
kibra indirectly activates the complex of sav + hpo.
wts inhibits yki.
Pak3/Pak indirectly activates sd.

Genes:
ds (110178127): LOW QUALITY PROTEIN: protein dachsous [K16507]
ft (110177067): LOW QUALITY PROTEIN: cadherin-related tumor suppressor [K16669]
110184888: LOW QUALITY PROTEIN: casein kinase I [K08960; EC 2.7.11.1]
dco (110186504): discs overgrown protein kinase [K08960; EC 2.7.11.1]
Mer (110180116): moesin/ezrin/radixin homolog 2 [K16684]
kibra (110187782): LOW QUALITY PROTEIN: protein kibra [K16685]
hpo (110177535): serine/threonine-protein kinase hippo [K04412]
sav (110191319): scaffold protein salvador [K16686]
wts (110186708): serine/threonine-protein kinase Warts [K08791; EC 2.7.11.1]
mats (110188336): MOB kinase activator-like 1 [K06685]
jub (110179472): LIM domain-containing protein jub [K16682]
yki (110191548): transcriptional coactivator yorkie isoform X1 [K16687]
sd (110181761): protein scalloped isoform X1 [K09448]
ex (110187565): protein expanded [K16683]
Rassf (110188828): uncharacterized protein LOC110188828 [K09851]
Pak3 (110177282): serine/threonine-protein kinase PAK 2 [K04409; EC 2.7.11.1]
Pak (110191766): serine/threonine-protein kinase PAK 1 isoform X1 [K04409; EC 2.7.11.1]
